Organism: Brachypodium distachyon
Source: MapMan bin assignment (PLAZA 5.0)

Genes assigned to this bin (3):
- LOC100826923 (ent-kaurene oxidase-like 3)
- LOC100834998 (ent-kaurene oxidase 2)
- LOC100828145 (ent-kaurene oxidase 2)

MapMan bin: Phytohormone action > gibberellin > biosynthesis > ent-kaurenoic acid oxidase
Identifier: 11.6.1.4
Parent bin: Phytohormone action > gibberellin > biosynthesis
